L-phenylalanine degradation in Chryseobacterium soldanellicola

Class: Amino-acid degradation. Proteins placed by automatic annotation (unreviewed entries).

Other members. Genes: SAMN05421664_0679 (A0A1H0YER5)
